S-adenosylmethioninamine biosynthesis in Claviceps purpurea 20.1

Class: Amine and polyamine biosynthesis. Proteins placed by automatic annotation (unreviewed entries).

Other members. Genes: CPUR_08155 (M1WG42)
